Pathway: Glyoxylate and dicarboxylate metabolism - Labilibaculum antarcticum
KEGG pathway mbas00630
Organism: Labilibaculum antarcticum (Prokaryotes > Bacteria > Bacteroidota > Labilibaculum)
Projected from a reference pathway through KEGG orthologs, so not all of it need apply to this organism.
Class: Metabolism > Carbohydrate metabolism

## Glyoxylate cycle (module M00012, partly present)
Step 1: Acetyl-CoA + Oxaloacetate <=> Citrate. Citrate + CoA <=> Acetyl-CoA + H2O + Oxaloacetate (R00351, EC 2.3.3.1). Catalysed by citrate synthase: ALGA_0295, ALGA_2993.
Step 2: Citrate <=> cis-Aconitate. Citrate <=> cis-Aconitate + H2O (R01325, EC 4.2.1.3). Catalysed by aconitate hydratase: ALGA_0296; aconitate hydratase 2 / 2-methylisocitrate dehydratase: ALGA_2572.
Step 3: cis-Aconitate <=> Isocitrate. Isocitrate <=> cis-Aconitate + H2O (R01900, EC 4.2.1.3). Catalysed by aconitate hydratase: ALGA_0296; aconitate hydratase 2 / 2-methylisocitrate dehydratase: ALGA_2572.
Step 4: Isocitrate => Glyoxylate. Reaction R00479. No gene is listed for this step.
Step 5: Acetyl-CoA + Glyoxylate => (S)-Malate. Reaction R00472 or R00473 then R10612. No gene is listed for this step.
Step 6: (S)-Malate <=> Oxaloacetate. (S)-Malate + NAD+ <=> Oxaloacetate + NADH + H+ (R00342, EC 1.1.1.37). Catalysed by malate dehydrogenase: ALGA_2100.

## Propanoyl-CoA metabolism, propanoyl-CoA => succinyl-CoA (module M00741, partly present)
Step 1: Propanoyl-CoA => (S)-Methylmalonyl-CoA. ATP + Propanoyl-CoA + HCO3- <=> ADP + Orthophosphate + (S)-Methylmalonyl-CoA (R01859, EC 6.4.1.3). Catalysed by propionyl-CoA carboxylase beta subunit: ALGA_0621.
Step 2: (S)-Methylmalonyl-CoA => (R)-Methylmalonyl-CoA. (R)-Methylmalonyl-CoA <=> (S)-Methylmalonyl-CoA (R02765, EC 5.1.99.1). Catalysed by methylmalonyl-CoA/ethylmalonyl-CoA epimerase: ALGA_0604.
Step 3: (R)-Methylmalonyl-CoA <=> Succinyl-CoA (R00833, EC 5.4.99.2). Catalysed by methylmalonyl-CoA mutase: ALGA_1414, ALGA_1416.

## Further reactions
* Acetyl-CoA => Acetoacetyl-CoA. 2 Acetyl-CoA <=> CoA + Acetoacetyl-CoA (R00238, EC 2.3.1.9). Catalysed by acetyl-CoA C-acetyltransferase: ALGA_2263, ALGA_3855.
* (2S)-Ethylmalonyl-CoA <=> (2R)-Ethylmalonyl-CoA (R09979, EC 5.1.99.1). Catalysed by methylmalonyl-CoA/ethylmalonyl-CoA epimerase: ALGA_0604.
* 2-Phosphoglycolate => Glycolate. 2-Phosphoglycolate + H2O <=> Glycolate + Orthophosphate (R01334, EC 3.1.3.18). Catalysed by phosphoglycolate phosphatase: ALGA_0386.
* Glycine => L-Serine. 5,10-Methylenetetrahydrofolate + Glycine + H2O <=> Tetrahydrofolate + L-Serine (R00945, EC 2.1.2.1). Catalysed by glycine hydroxymethyltransferase: ALGA_0845.
* Glycine => Ammonia. Glycine + Tetrahydrofolate + NAD+ <=> 5,10-Methylenetetrahydrofolate + Ammonia + CO2 + NADH + H+ (R01221, EC 1.4.1.27). Catalysed by glycine cleavage system P protein (glycine dehydrogenase): ALGA_2340; dihydrolipoyl dehydrogenase: ALGA_0007, ALGA_2389; glycine cleavage system T protein (aminomethyltransferase): ALGA_3108; glycine cleavage system H protein: ALGA_2032.
* Glycolaldehyde <=> Glycolate. Glycolaldehyde + NAD+ + H2O <=> Glycolate + NADH + H+ (R01333, EC 1.2.1.21). Catalysed by lactaldehyde dehydrogenase / glycolaldehyde dehydrogenase: ALGA_0549.
* L-Glutamate => L-Glutamine. ATP + L-Glutamate + Ammonia <=> ADP + Orthophosphate + L-Glutamine (R00253, EC 6.3.1.2). Catalysed by glutamine synthetase: ALGA_2083, ALGA_2176.
* D-Glycerate => 2-Phospho-D-glycerate. D-Glycerate + ATP <=> 2-Phospho-D-glycerate + ADP (R08572, EC 2.7.1.165). Catalysed by glycerate 2-kinase: ALGA_1907.
* Acetate => Acetyl-CoA. ATP + Acetate + CoA <=> AMP + Diphosphate + Acetyl-CoA (R00235, EC 6.2.1.1). Catalysed by acetyl-CoA synthetase: ALGA_1691, ALGA_4370.
* 4-Hydroxy-2-oxoglutarate <=> Pyruvate + Glyoxylate (R00470, EC 4.1.3.42). Catalysed by 2-dehydro-3-deoxyphosphogluconate aldolase / (4S)-4-hydroxy-2-oxoglutarate aldolase: ALGA_2223, ALGA_2492.
* N-Formylderivatives => Formate. 10-Formyltetrahydrofolate + H2O <=> Formate + Tetrahydrofolate (R00944, EC 3.5.1.10). Catalysed by formyltetrahydrofolate deformylase: ALGA_3697.

## Modules complete in this genome
* Glycine cleavage system (M00621)
